Organism: Capnocytophaga felis. Proteins placed by automatic annotation (unreviewed entries).

Member: thymidylate synthase (EC 2.1.1.45). Genes: thyA (RCZ01_14450, A0A5M4B948)
  dUMP + (6R)-5,10-methylene-5,6,7,8-tetrahydrofolate = 7,8-dihydrofolate + dTMP [RHEA:12104]

Pathway: dTTP biosynthesis (pyrimidine metabolism) in Capnocytophaga felis.
